Lanosterol biosynthesis in Leishmania enriettii

Class: Terpene metabolism. Proteins placed by automatic annotation (unreviewed entries).

Sub-pathway: lanosterol from farnesyl diphosphate
Step 1 of 3: squalene synthase (EC 2.5.1.21). Genes: CUR178_02866 (A0A836KIS6)
  2 (2E,6E)-farnesyl diphosphate + NADH + H(+) = squalene + 2 diphosphate + NAD(+) [RHEA:32299]
  2 (2E,6E)-farnesyl diphosphate + NADPH + H(+) = squalene + 2 diphosphate + NADP(+) [RHEA:32295]
Step 2 of 3: squalene monooxygenase (EC 1.14.14.17). Genes: CUR178_07871 (A0A836H2F0)
  squalene + reduced [NADPH--hemoprotein reductase] + O2 = (S)-2,3-epoxysqualene + oxidized [NADPH--hemoprotein reductase] + H2O + H(+) [RHEA:25282]
